Phosphatidylethanolamine biosynthesis in Aeromonas hydrophila subsp. hydrophila ATCC 7966

Class: Phospholipid metabolism. Proteins placed by automatic annotation (unreviewed entries).

Sub-pathway: phosphatidylethanolamine from CDP-diacylglycerol
Step 2 of 2: phosphatidylserine decarboxylase (EC 4.1.1.65). Genes: psd (AHA_3461, A0KNT6)
  a 1,2-diacyl-sn-glycero-3-phospho-L-serine + H(+) = a 1,2-diacyl-sn-glycero-3-phosphoethanolamine + CO2 [RHEA:20828]
